Organism: Capsella rubella
Source: PlantRegMap
Method: promoter scan with the factor's binding motif, no further support

Genes with the motif in their promoter (130):
Carubv10011480m.g, Carubv10013914m.g, Carubv10000892m.g, Carubv10001994m.g, Carubv10002568m.g, Carubv10012405m.g, Carubv10024512m.g, Carubv10005320m.g, Carubv10005982m.g, Carubv10015459m.g, Carubv10020676m.g, Carubv10018887m.g, Carubv10000844m.g, Carubv10027023m.g, Carubv10024862m.g, Carubv10028638m.g, Carubv10008305m.g, Carubv10018753m.g, Carubv10025441m.g, Carubv10028680m.g, Carubv10004872m.g, Carubv10023668m.g, Carubv10008682m.g, Carubv10014413m.g, Carubv10021493m.g,
Carubv10020519m.g, Carubv10028222m.g, Carubv10008844m.g, Carubv10014484m.g, Carubv10025891m.g, Carubv10004967m.g, Carubv10012580m.g, Carubv10003269m.g, Carubv10020621m.g, Carubv10024784m.g, Carubv10004543m.g, Carubv10027464m.g, Carubv10009357m.g, Carubv10012292m.g, Carubv10024454m.g, Carubv10009565m.g, Carubv10026811m.g, Carubv10025950m.g, Carubv10004606m.g, Carubv10002856m.g, Carubv10020132m.g, Carubv10008158m.g, Carubv10027757m.g, Carubv10015444m.g, Carubv10015812m.g,
Carubv10021919m.g, Carubv10026680m.g, Carubv10009012m.g, Carubv10006167m.g, Carubv10014485m.g, Carubv10005118m.g, Carubv10028308m.g, Carubv10016199m.g, Carubv10017473m.g, Carubv10028085m.g, Carubv10025669m.g, Carubv10004907m.g, Carubv10014744m.g, Carubv10010162m.g, Carubv10017157m.g, Carubv10014334m.g, Carubv10000472m.g, Carubv10008552m.g, Carubv10002853m.g, Carubv10024190m.g, Carubv10017204m.g, Carubv10023235m.g, Carubv10023403m.g, Carubv10026437m.g, Carubv10011826m.g,
Carubv10014712m.g, Carubv10028526m.g, Carubv10014688m.g, Carubv10024926m.g, Carubv10000485m.g, Carubv10015094m.g, Carubv10011936m.g, Carubv10017850m.g, Carubv10008992m.g, Carubv10023567m.g, Carubv10027808m.g, Carubv10028315m.g, Carubv10025744m.g, Carubv10000326m.g, Carubv10000977m.g, Carubv10024900m.g, Carubv10015448m.g, Carubv10020421m.g, Carubv10000229m.g, Carubv10004797m.g, Carubv10007371m.g, Carubv10004266m.g, Carubv10013183m.g, Carubv10010719m.g, Carubv10003511m.g,
Carubv10017184m.g, Carubv10013732m.g, Carubv10016694m.g, Carubv10011289m.g, Carubv10000035m.g, Carubv10007614m.g, Carubv10003186m.g, Carubv10021928m.g, Carubv10022774m.g, Carubv10018257m.g, Carubv10011719m.g, Carubv10010499m.g, Carubv10025557m.g, Carubv10019652m.g, Carubv10025163m.g, Carubv10010150m.g, Carubv10000287m.g, Carubv10013951m.g, Carubv10018143m.g, Carubv10015114m.g, Carubv10016539m.g, Carubv10025370m.g, Carubv10017305m.g, Carubv10012429m.g, Carubv10003028m.g,
Carubv10015181m.g, Carubv10016929m.g, Carubv10010030m.g, Carubv10016946m.g, Carubv10013506m.g

Regulon: Carubv10023478m.g targets
